Organism: Coffea canephora
Source: MapMan bin assignment (PLAZA 5.0)

Genes assigned to this bin (3):
- Cc02_g25150
- Cc04_g05830
- Cc11_g14990

MapMan bin: Protein biosynthesis > aminoacyl-tRNA synthetase activities > glycine-tRNA ligase
Identifier: 17.2.9
Parent bin: Protein biosynthesis > aminoacyl-tRNA synthetase activities
